Pathway: Herpes simplex virus 1 infection - Struthio camelus australis (South African ostrich)
KEGG pathway scam05168
Organism: Struthio camelus australis (South African ostrich) (Eukaryotes > Animals > Birds > Palaeognathae)
Derived from the reference map by orthology, which does not show that the pathway is active here.
Class: Human Diseases > Infectious disease: viral

Interactions and regulation (reference wiring, genes placed by orthology)
* TNFRSF14 activates TRAF2/TRAF5.
* TRAF2/TRAF5 acts indirectly on CHUK/IKBKB (phosphorylation).
* CHUK/IKBKB phosphorylates NFKBIA.
* ITGB3 activates SRC.
* SRC activates SYK.
* SYK activates CARD9.
* 104145540 [TLR2]/104145542 [TLR2] activates MYD88.
* MYD88 activates the complex of IRAK4 + TRAF6.
* The complex of IRAK4 + TRAF6 activates CHUK and the complex of TAB1/TAB2 + MAP3K7.
* The complex of TAB1/TAB2 + MAP3K7 activates CHUK/IKBKB.
* NFKB1 induces expression of BIRC2 and NFKB1.
* C3 binds C5.
* TLR3 activates TICAM1.
* TICAM1 activates the complex of IRAK4 + TRAF6.
* NFKB1 induces expression of IL1B, CCL5, IL6 and IL12A/IL12B.
* DDX58 activates 104148594 [MAVS].
* 104148594 [MAVS] activates the complex of IRAK4 + TRAF6 and TRAF3.
* TRAF3 activates the complex of IKBKE + TBK1.
* IFIH1 activates 104148594 [MAVS].
* Cyclic GMP-AMP activates TMEM173.
* TMEM173 binds TBK1.
* EIF2AK1 group (EIF2AK1, EIF2AK2, EIF2AK3, EIF2AK4) phosphorylates EIF2S1.
* PPP1CB/PPP1CC/104139500 [PPP1C] inhibits EIF2S1 by dephosphorylation.
* 2-5A activates RNASEL.
* IFNB1/104147423 [IFNA]/104152576 [IFNB] activates IFNAR1/IFNAR2.
* IFNAR1/IFNAR2 binds JAK1/TYK2.
* JAK1/TYK2 activates STAT1 by phosphorylation.
* STAT1 induces expression of EIF2AK1 group.
* IFNG activates IFNGR1/IFNGR2.
* IFNGR1/IFNGR2 binds JAK1/JAK2.
* JAK1/JAK2 activates STAT1 by phosphorylation.
* TAP2 binds the complex of PDIA3 + CALR3.
* The complex of PDIA3 + CALR3 binds 104152267 [MHC1].
* 104152267 [MHC1] binds B2M.
* CD74 binds 104152262 [MHC2]/104142601 [MHC2].
* SRPK1 activates SRSF3 group (SRSF3, SRSF5, SRSF6, SRSF4, SRSF7, 104153839 [SRSF4_5_6], 104151886 [SRSF7]) by phosphorylation.
* PIK3CA group (PIK3CA, PIK3CB, PIK3CD, PIK3R2, PIK3R1, PIK3R3) activates Phosphatidylinositol-3,4,5-trisphosphate.
* Phosphatidylinositol-3,4,5-trisphosphate activates AKT3/AKT2/AKT1.
* AKT3/AKT2/AKT1 inhibits the complex of TSC1 + TSC2.
* The complex of TSC1 + TSC2 inhibits RHEB.
* RHEB activates MTOR.
* MTOR inhibits EIF4EBP1.
* FASLG activates FAS.
* TNFRSF1A indirectly activates TRADD.
* CASP8/104150169 [CASP8] activates CASP3 and BID.
* BID activates BAK1.
* BAK1 activates 104145105 [CYC]/104142641 [CYC].
* 104145105 [CYC]/104142641 [CYC] activates CASP9.
* CASP9 activates CASP3.
* BCL2 inhibits BAK1.
* APAF1 activates CASP9.

Genes
* TNFRSF14 (104141953): tumor necrosis factor receptor superfamily member 14 isoform X1 [K05152]
* TRAF2 (104139746): TNF receptor-associated factor 2 isoform X1 [K03173; EC 2.3.2.27]
* TRAF5 (104140281): LOW QUALITY PROTEIN: TNF receptor-associated factor 5 [K09849]
* IKBKB (104148759): inhibitor of nuclear factor kappa-B kinase subunit beta [K07209; EC 2.7.11.10]
* CHUK (104149540): inhibitor of nuclear factor kappa-B kinase subunit alpha isoform X1 [K04467; EC 2.7.11.10]
* NFKBIA (104141593): NF-kappa-B inhibitor alpha [K04734]
* NFKB1 (104153443): nuclear factor NF-kappa-B p105 subunit isoform X1 [K02580]
* BIRC2 (104151766): baculoviral IAP repeat-containing protein 2 [K16060]
* 104143525: nectin-1-like [K06081]
* PTPN11 (104145765): tyrosine-protein phosphatase non-receptor type 11 [K07293; EC 3.1.3.48]
* 104141899: tyrosine-protein phosphatase non-receptor type 11-like isoform X1 [K07293; EC 3.1.3.48]
* ITGB3 (104144766): integrin beta-3 [K06493]
* SRC (104141741): proto-oncogene tyrosine-protein kinase Src [K05704; EC 2.7.10.2]
* SYK (104150281): tyrosine-protein kinase SYK isoform X1 [K05855; EC 2.7.10.2]
* CARD9 (104138226): caspase recruitment domain-containing protein 9 isoform X1 [K12794]
* 104152576: interferon type B-like [K05415]
* C3 (104141177): complement C3 [K03990]
* C5 (104148068): complement C5 isoform X1 [K03994]
* 104145540: toll-like receptor 2 type-2 [K10159]
* 104145542: toll-like receptor 2 type-1 isoform X1 [K10159]
* MYD88 (104148783): myeloid differentiation primary response protein MyD88 [K04729]
* TLR3 (104145245): toll-like receptor 3 [K05401]
* TICAM1 (104145946): TIR domain-containing adapter molecule 1 [K05842]
* IRAK4 (104153326): LOW QUALITY PROTEIN: interleukin-1 receptor-associated kinase 4 [K04733; EC 2.7.11.1]
* TRAF6 (104152881): TNF receptor-associated factor 6 [K03175; EC 2.3.2.27]
* MAP3K7 (104144138): mitogen-activated protein kinase kinase kinase 7 isoform X1 [K04427; EC 2.7.11.25]
* TAB1 (104137958): TGF-beta-activated kinase 1 and MAP3K7-binding protein 1 [K04403]
* TAB2 (104151181): TGF-beta-activated kinase 1 and MAP3K7-binding protein 2 [K04404]
* IL1B (104148037): interleukin-1 beta [K04519]
* CCL5 (104146235): C-C motif chemokine 5 isoform X1 [K12499]
* IL6 (104145141): interleukin-6 [K05405]
* IL12A (104140049): interleukin-12 subunit alpha [K05406]
* IL12B (104151047): interleukin-12 subunit beta [K05425]
* DDX58 (104145884): probable ATP-dependent RNA helicase DDX58 [K12646; EC 5.6.2.6]
* IFIH1 (104144923): interferon-induced helicase C domain-containing protein 1 isoform X1 [K12647; EC 5.6.2.6]
* 104148594: uncharacterized protein LOC104148594 [K12648]
* TRAF3 (104144466): TNF receptor-associated factor 3 [K03174]
* IKBKE (104142394): inhibitor of nuclear factor kappa-B kinase subunit epsilon [K07211; EC 2.7.11.10]
* TBK1 (104142062): serine/threonine-protein kinase TBK1 [K05410; EC 2.7.11.10]
* IFNB1 (104145483): interferon beta [K05414]
* 104147423: interferon alpha-2-like [K05414]
* TMEM173 (104150480): stimulator of interferon genes protein [K12654]
* PPP1CB (104144977): serine/threonine-protein phosphatase PP1-beta catalytic subunit [K06269; EC 3.1.3.16]
* PPP1CC (104138775): serine/threonine-protein phosphatase PP1-gamma catalytic subunit [K06269; EC 3.1.3.16]
* 104139500: serine/threonine-protein phosphatase PP1-alpha catalytic subunit [K06269; EC 3.1.3.16]
* EIF2AK1 (104149739): eukaryotic translation initiation factor 2-alpha kinase 1 [K16194; EC 2.7.11.1]
* EIF2AK2 (104151675): interferon-induced, double-stranded RNA-activated protein kinase [K16195; EC 2.7.11.1]
* EIF2AK3 (104151413): eukaryotic translation initiation factor 2-alpha kinase 3 [K08860; EC 2.7.11.1]
* EIF2AK4 (104140247): eukaryotic translation initiation factor 2-alpha kinase 4 [K16196; EC 2.7.11.1]
* EIF2S1 (104140239): eukaryotic translation initiation factor 2 subunit 1 [K03237]
* EIF2B1 (104138898): translation initiation factor eIF-2B subunit alpha [K03239]
* EIF2B2 (104141537): translation initiation factor eIF-2B subunit beta [K03754]
* EIF2B3 (104148007): translation initiation factor eIF-2B subunit gamma [K03241]
* EIF2B4 (104138090): translation initiation factor eIF-2B subunit delta [K03680]
* EIF2B5 (104148839): translation initiation factor eIF-2B subunit epsilon [K03240]
* RNASEL (104142669): 2-5A-dependent ribonuclease [K01165]
* HCFC2 (104147359): host cell factor 2 [K27390]
* POU2F1 (104149215): POU domain, class 2, transcription factor 1 isoform X1 [K09364]
* POU2F3 (104143526): POU domain, class 2, transcription factor 3 [K09364]
* IFNAR1 (104139454): interferon alpha/beta receptor 1 [K05130]
* IFNAR2 (104139456): interferon alpha/beta receptor 2 isoform X1 [K05131]
* JAK1 (104153079): tyrosine-protein kinase JAK1 isoform X1 [K11217; EC 2.7.10.2]
* TYK2 (104141134): non-receptor tyrosine-protein kinase TYK2 [K11219; EC 2.7.10.2]
* STAT1 (104143404): signal transducer and activator of transcription 1-alpha/beta [K11220]
* 104146471: zinc finger protein 436-like [K09228]
* 104144415: LOW QUALITY PROTEIN: zinc finger protein 436-like [K09228]
* 104139162: zinc finger protein 391-like [K09228]
* IFNG (104142049): interferon gamma [K04687]
* IFNGR1 (104153174): interferon gamma receptor 1 [K05132]
* IFNGR2 (104139451): interferon gamma receptor 2 isoform X1 [K05133]
* JAK2 (104142583): tyrosine-protein kinase JAK2 [K04447; EC 2.7.10.2]
* 104144587: protein PML-like [K10054; EC 2.3.2.-]
* TAP2 (104139334): antigen peptide transporter 2 [K05654; EC 7.4.2.14]
* PDIA3 (104141034): protein disulfide-isomerase A3 [K08056; EC 5.3.4.1]
* CALR3 (104146270): calreticulin-3 [K08057]
* 104152267: class I histocompatibility antigen, F10 alpha chain-like [K06751]
* B2M (104139052): beta-2-microglobulin [K08055]
* 104152262: HLA class II histocompatibility antigen, DR alpha chain isoform X1 [K06752]
* 104142601: HLA class II histocompatibility antigen, DQ beta 1 chain-like [K06752]
* CD74 (104142165): HLA class II histocompatibility antigen gamma chain isoform X1 [K06505]
* PIK3CA (104149966): phosphatidylinositol 4,5-bisphosphate 3-kinase catalytic subunit alpha isoform [K00922; EC 2.7.1.153]
* PIK3CB (104143574): phosphatidylinositol 4,5-bisphosphate 3-kinase catalytic subunit beta isoform [K00922; EC 2.7.1.153]
* PIK3CD (104141884): LOW QUALITY PROTEIN: phosphatidylinositol 4,5-bisphosphate 3-kinase catalytic subunit delta isoform [K00922; EC 2.7.1.153]
* PIK3R2 (104145800): phosphatidylinositol 3-kinase regulatory subunit beta [K02649]
* PIK3R1 (104152968): phosphatidylinositol 3-kinase regulatory subunit alpha isoform X1 [K02649]
* PIK3R3 (104147993): phosphatidylinositol 3-kinase regulatory subunit gamma [K02649]
* AKT3 (104150063): RAC-gamma serine/threonine-protein kinase isoform X1 [K04456; EC 2.7.11.1]
* AKT2 (104141153): RAC-beta serine/threonine-protein kinase [K04456; EC 2.7.11.1]
* AKT1 (104144489): RAC-alpha serine/threonine-protein kinase [K04456; EC 2.7.11.1]
* TSC1 (104138251): hamartin isoform X1 [K07206]
* TSC2 (104138420): tuberin isoform X1 [K07207]
* RHEB (104148866): GTP-binding protein Rheb [K07208]
* MTOR (104141871): serine/threonine-protein kinase mTOR [K07203; EC 2.7.11.1]
* EIF4EBP1 (104148749): eukaryotic translation initiation factor 4E-binding protein 1 [K07205]
* SRPK1 (104139397): SRSF protein kinase 1 [K15409; EC 2.7.11.1]
* SRSF3 (104142555): serine/arginine-rich splicing factor 3 [K12892]
* 104153839: serine/arginine-rich splicing factor 5-like isoform X1 [K12893]
* SRSF5 (104153843): serine/arginine-rich splicing factor 5 [K12893]
* SRSF6 (104146951): serine/arginine-rich splicing factor 6 [K12893]
* SRSF4 (104139576): serine/arginine-rich splicing factor 4 [K12893]
* 104151886: serine/arginine-rich splicing factor 7-like [K12896]
* SRSF7 (104151887): serine/arginine-rich splicing factor 7 [K12896]
* ALYREF (104140212): THO complex subunit 4 [K12881]
* FASLG (104142697): tumor necrosis factor ligand superfamily member 6 [K04389]
* FAS (104146044): tumor necrosis factor receptor superfamily member 6 [K04390]
* TNFRSF1A (104153670): tumor necrosis factor receptor superfamily member 1A [K03158]
* TRADD (104146290): tumor necrosis factor receptor type 1-associated DEATH domain protein [K03171]
* CASP8 (104150167): caspase-8 [K04398; EC 3.4.22.61]
* 104150169: caspase-8-like [K04398; EC 3.4.22.61]
* BID (104147264): BH3-interacting domain death agonist [K04726]
* BAK1 (104142090): bcl-2 homologous antagonist/killer [K14021]
* BCL2 (104145935): apoptosis regulator Bcl-2 [K02161]
* BCL2L1 (104142529): bcl-2-like protein 1 [K04570]
* 104145105: cytochrome c [K08738]
* 104142641: cytochrome c-like [K08738]
* APAF1 (104143811): apoptotic protease-activating factor 1 isoform X1 [K02084]
* CASP9 (104153653): caspase-9 [K04399; EC 3.4.22.62]
* CASP3 (104145229): caspase-3 isoform X1 [K02187; EC 3.4.22.56]
